A KEGG organism pathway
Organism: Ralstonia insidiosa (Prokaryotes > Bacteria > Betaproteobacteria > Ralstonia)
Genes are placed on KEGG's reference pathway by orthology. The organism may not use every step.

[Reactions]
  2-Fluorobenzoate => 2-Fluorocyclohexadiene-cis,cis-1,2-diol-1-carboxylate. 2-Fluorobenzoate + NADH + H+ + Oxygen <=> 2-Fluorocyclohexadiene-cis,cis-1,2-diol-1-carboxylate + NAD+ (R08100, EC 1.14.12.10). Catalysed by benzoate/toluate 1,2-dioxygenase subunit alpha: ACS15_1757; benzoate/toluate 1,2-dioxygenase subunit beta: benB (ACS15_1756); benzoate/toluate 1,2-dioxygenase reductase component: ACS15_1755.
  2-Fluorobenzoate => 6-Fluorocyclohexadiene-cis,cis-1,2-diol-1-carboxylate. 2-Fluorobenzoate + NADH + H+ + Oxygen <=> 6-Fluorocyclohexadiene-cis,cis-1,2-diol-1-carboxylate + NAD+ (R08101, EC 1.14.12.10). Catalysed by benzoate/toluate 1,2-dioxygenase subunit alpha: ACS15_1757; benzoate/toluate 1,2-dioxygenase subunit beta: benB; benzoate/toluate 1,2-dioxygenase reductase component: ACS15_1755.
  3-Fluorocatechol => 2-Fluoro-cis,cis-muconate. 3-Fluorocatechol + Oxygen <=> 2-Fluoro-cis,cis-muconate (R08114, EC 1.13.11.1). Catalysed by catechol 1,2-dioxygenase: catA (ACS15_1758).
  5-Fluoromuconolactone => 2-Maleylacetate. 5-Fluoromuconolactone + H2O <=> 2-Maleylacetate + Hydrofluoric acid (R08120, EC 3.1.1.45). Catalysed by carboxymethylenebutenolidase: ACS15_0942.
  4-Fluorocatechol => 3-Fluoro-cis,cis-muconate. 4-Fluorocatechol + Oxygen <=> 3-Fluoro-cis,cis-muconate (R08115, EC 1.13.11.1). Catalysed by catechol 1,2-dioxygenase: catA.
  3-Fluoro-cis,cis-muconate <=> 4-Fluoromuconolactone (R08116, EC 5.5.1.1). Catalysed by muconate cycloisomerase: ACS15_1760.
  4-Fluoromuconolactone => 2-Maleylacetate. 4-Fluoromuconolactone + H2O <=> 2-Maleylacetate + Hydrofluoric acid (R08121, EC 3.1.1.45). Catalysed by carboxymethylenebutenolidase: ACS15_0942.
  3-Fluorobenzoate => 3-Fluorocyclohexadiene-cis,cis-1,2-diol-1-carboxylate. 3-Fluorobenzoate + NADH + Oxygen + H+ <=> 3-Fluorocyclohexadiene-cis,cis-1,2-diol-1-carboxylate + NAD+ (R08108, EC 1.14.12.10). Catalysed by benzoate/toluate 1,2-dioxygenase subunit alpha: ACS15_1757; benzoate/toluate 1,2-dioxygenase subunit beta: benB; benzoate/toluate 1,2-dioxygenase reductase component: ACS15_1755.
  3-Fluorocyclohexadiene-cis,cis-1,2-diol-1-carboxylate => 3-Fluorocatechol. 3-Fluorocyclohexadiene-cis,cis-1,2-diol-1-carboxylate + NAD+ <=> 3-Fluorocatechol + NADH + CO2 + H+ (R08111, EC 1.3.1.25). Catalysed by dihydroxycyclohexadiene carboxylate dehydrogenase: ACS15_1754.
  3-Fluorobenzoate => 5-Fluorocyclohexadiene-cis,cis-1,2-diol-1-carboxylate. 3-Fluorobenzoate + NADH + H+ + Oxygen <=> 5-Fluorocyclohexadiene-cis,cis-1,2-diol-1-carboxylate + NAD+ (R08109, EC 1.14.12.10). Catalysed by benzoate/toluate 1,2-dioxygenase subunit alpha: ACS15_1757; benzoate/toluate 1,2-dioxygenase subunit beta: benB; benzoate/toluate 1,2-dioxygenase reductase component: ACS15_1755.
  5-Fluorocyclohexadiene-cis,cis-1,2-diol-1-carboxylate => 4-Fluorocatechol. 5-Fluorocyclohexadiene-cis,cis-1,2-diol-1-carboxylate + NAD+ <=> 4-Fluorocatechol + NADH + CO2 + H+ (R08112, EC 1.3.1.25). Catalysed by dihydroxycyclohexadiene carboxylate dehydrogenase: ACS15_1754.
  4-Fluorobenzoate => 4-Fluorocyclohexadiene-cis,cis-1,2-diol-1-carboxylate. 4-Fluorobenzoate + NADH + H+ + Oxygen <=> 4-Fluorocyclohexadiene-cis,cis-1,2-diol-1-carboxylate + NAD+ (R08110, EC 1.14.12.10). Catalysed by benzoate/toluate 1,2-dioxygenase subunit alpha: ACS15_1757; benzoate/toluate 1,2-dioxygenase subunit beta: benB; benzoate/toluate 1,2-dioxygenase reductase component: ACS15_1755.
  4-Fluorocyclohexadiene-cis,cis-1,2-diol-1-carboxylate => 4-Fluorocatechol. 4-Fluorocyclohexadiene-cis,cis-1,2-diol-1-carboxylate + NAD+ <=> 4-Fluorocatechol + NADH + CO2 + H+ (R08113, EC 1.3.1.25). Catalysed by dihydroxycyclohexadiene carboxylate dehydrogenase: ACS15_1754.

The pathway described above: Fluorobenzoate degradation - Ralstonia insidiosa
KEGG pathway rin00364
Class: Metabolism > Xenobiotics biodegradation and metabolism
